Peptidoglycan biosynthesis - Megasphaera massiliensis
KEGG pathway mmax00550
Organism: Megasphaera massiliensis (Prokaryotes > Bacteria > other Bacillota > Megasphaera)
Projected from a reference pathway through KEGG orthologs, so not all of it need apply to this organism.
Class: Metabolism > Glycan biosynthesis and metabolism

[Reactions]
* UDP-N-acetyl-alpha-D-glucosamine => UDP-N-acetyl-3-(1-carboxyvinyl)-D-glucosamine. Phosphoenolpyruvate + UDP-N-acetyl-alpha-D-glucosamine <=> UDP-N-acetyl-3-(1-carboxyvinyl)-D-glucosamine + Orthophosphate (R00660, EC 2.5.1.7). Catalysed by UDP-N-acetylglucosamine 1-carboxyvinyltransferase: murA (LCQ47_09885).
* UDP-N-acetyl-3-(1-carboxyvinyl)-D-glucosamine => UDP-N-acetylmuramate. UDP-N-acetylmuramate + NAD+ <=> UDP-N-acetyl-3-(1-carboxyvinyl)-D-glucosamine + NADH + H+ (R03191, EC 1.3.1.98). Catalysed by UDP-N-acetylmuramate dehydrogenase: murB (LCQ47_02970).
* UDP-N-acetylmuramate => UDP-N-acetylmuramoyl-L-alanine. ATP + UDP-N-acetylmuramate + L-Alanine <=> ADP + Orthophosphate + UDP-N-acetylmuramoyl-L-alanine (R03193, EC 6.3.2.8). Catalysed by UDP-N-acetylmuramate--alanine ligase: murC (LCQ47_03405).
* UDP-N-acetylmuramoyl-L-alanine => UDP-N-acetylmuramoyl-L-alanyl-D-glutamate. ATP + UDP-N-acetylmuramoyl-L-alanine + D-Glutamate <=> ADP + Orthophosphate + UDP-N-acetylmuramoyl-L-alanyl-D-glutamate (R02783, EC 6.3.2.9). Catalysed by UDP-N-acetylmuramoylalanine--D-glutamate ligase: murD (LCQ47_03415).
* UDP-N-acetylmuramoyl-L-alanyl-gamma-D-glutamyl-L-lysine + D-Alanyl-D-alanine => UDPMurNAc(oyl-L-Ala-D-gamma-Glu-L-Lys-D-Ala-D-Ala). ATP + UDP-N-acetylmuramoyl-L-alanyl-gamma-D-glutamyl-L-lysine + D-Alanyl-D-alanine <=> ADP + Orthophosphate + UDPMurNAc(oyl-L-Ala-D-gamma-Glu-L-Lys-D-Ala-D-Ala) (R04573, EC 6.3.2.10). Catalysed by UDP-N-acetylmuramoyl-tripeptide--D-alanyl-D-alanine ligase: LCQ47_03425.
* UDPMurNAc(oyl-L-Ala-D-gamma-Glu-L-Lys-D-Ala-D-Ala) + di-trans,poly-cis-Undecaprenyl phosphate => MurAc(oyl-L-Ala-D-gamma-Glu-L-Lys-D-Ala-D-Ala)-diphospho-undecaprenol. UDPMurNAc(oyl-L-Ala-D-gamma-Glu-L-Lys-D-Ala-D-Ala) + di-trans,poly-cis-Undecaprenyl phosphate <=> UMP + MurAc(oyl-L-Ala-D-gamma-Glu-L-Lys-D-Ala-D-Ala)-diphospho-undecaprenol (R05629, EC 2.7.8.13). Catalysed by phospho-N-acetylmuramoyl-pentapeptide-transferase: mraY (LCQ47_03420).
* MurAc(oyl-L-Ala-D-gamma-Glu-L-Lys-D-Ala-D-Ala)-diphospho-undecaprenol => Undecaprenyl-diphospho-N-acetylmuramoyl-(N-acetylglucosamine)-L-alanyl-gamma-D-glutamyl-L-lysyl-D-alanyl-D-alanine. MurAc(oyl-L-Ala-D-gamma-Glu-L-Lys-D-Ala-D-Ala)-diphospho-undecaprenol + UDP-N-acetyl-alpha-D-glucosamine <=> Undecaprenyl-diphospho-N-acetylmuramoyl-(N-acetylglucosamine)-L-alanyl-gamma-D-glutamyl-L-lysyl-D-alanyl-D-alanine + UDP (R05662, EC 2.4.1.227). Catalysed by UDP-N-acetylglucosamine--N-acetylmuramyl-(pentapeptide) pyrophosphoryl-undecaprenol N-acetylglucosamine transferase: murG (LCQ47_03410).
* UDP-N-acetylmuramoyl-L-alanyl-D-glutamate => UDP-N-acetylmuramoyl-L-alanyl-gamma-D-glutamyl-meso-2,6-diaminopimelate. ATP + UDP-N-acetylmuramoyl-L-alanyl-D-glutamate + meso-2,6-Diaminoheptanedioate <=> ADP + Orthophosphate + UDP-N-acetylmuramoyl-L-alanyl-gamma-D-glutamyl-meso-2,6-diaminopimelate (R02788, EC 6.3.2.13). Catalysed by UDP-N-acetylmuramoyl-L-alanyl-D-glutamate--2,6-diaminopimelate ligase: LCQ47_03430.
* UDP-N-acetylmuramoyl-L-alanyl-gamma-D-glutamyl-meso-2,6-diaminopimelate + D-Alanyl-D-alanine => UDP-N-acetylmuramoyl-L-alanyl-D-glutamyl-6-carboxy-L-lysyl-D-alanyl-D-alanine. ATP + UDP-N-acetylmuramoyl-L-alanyl-gamma-D-glutamyl-meso-2,6-diaminopimelate + D-Alanyl-D-alanine <=> ADP + Orthophosphate + UDP-N-acetylmuramoyl-L-alanyl-D-glutamyl-6-carboxy-L-lysyl-D-alanyl-D-alanine (R04617, EC 6.3.2.10). Catalysed by UDP-N-acetylmuramoyl-tripeptide--D-alanyl-D-alanine ligase: LCQ47_03425.
* UDP-N-acetylmuramoyl-L-alanyl-D-glutamyl-6-carboxy-L-lysyl-D-alanyl-D-alanine + di-trans,poly-cis-Undecaprenyl phosphate => Undecaprenyl-diphospho-N-acetylmuramoyl-L-alanyl-D-glutamyl-meso-2,6-diaminopimeloyl-D-alanyl-D-alanine. UDP-N-acetylmuramoyl-L-alanyl-D-glutamyl-6-carboxy-L-lysyl-D-alanyl-D-alanine + di-trans,poly-cis-Undecaprenyl phosphate <=> UMP + Undecaprenyl-diphospho-N-acetylmuramoyl-L-alanyl-D-glutamyl-meso-2,6-diaminopimeloyl-D-alanyl-D-alanine (R05630, EC 2.7.8.13). Catalysed by phospho-N-acetylmuramoyl-pentapeptide-transferase: mraY.
* Undecaprenyl-diphospho-N-acetylmuramoyl-L-alanyl-D-glutamyl-meso-2,6-diaminopimeloyl-D-alanyl-D-alanine => Undecaprenyl-diphospho-N-acetylmuramoyl-(N-acetylglucosamine)-L-alanyl-D-glutamyl-meso-2,6-diaminopimeloyl-D-alanyl-D-alanine. Undecaprenyl-diphospho-N-acetylmuramoyl-L-alanyl-D-glutamyl-meso-2,6-diaminopimeloyl-D-alanyl-D-alanine + UDP-N-acetyl-alpha-D-glucosamine <=> Undecaprenyl-diphospho-N-acetylmuramoyl-(N-acetylglucosamine)-L-alanyl-D-glutamyl-meso-2,6-diaminopimeloyl-D-alanyl-D-alanine + UDP (R05032, EC 2.4.1.227). Catalysed by UDP-N-acetylglucosamine--N-acetylmuramyl-(pentapeptide) pyrophosphoryl-undecaprenol N-acetylglucosamine transferase: murG.
* UDP-N-acetyl-3-(1-carboxyvinyl)-D-glucosamine => UDP-N-acetylmuramate. UDP-N-acetylmuramate + NADP+ <=> UDP-N-acetyl-3-(1-carboxyvinyl)-D-glucosamine + NADPH + H+ (R03192, EC 1.3.1.98). Catalysed by UDP-N-acetylmuramate dehydrogenase: murB.
* D-Alanine <=> D-Alanyl-D-alanine. ATP + 2 D-Alanine <=> ADP + Orthophosphate + D-Alanyl-D-alanine (R01150, EC 6.3.2.4). Catalysed by D-alanine-D-alanine ligase: LCQ47_03400.
* trans,trans-Farnesyl diphosphate => di-trans,poly-cis-Undecaprenyl diphosphate. trans,trans-Farnesyl diphosphate + 8 Isopentenyl diphosphate <=> di-trans,poly-cis-Undecaprenyl diphosphate + 8 Diphosphate (R06447, EC 2.5.1.31). Catalysed by undecaprenyl diphosphate synthase: LCQ47_02760.
* di-trans,poly-cis-Undecaprenyl diphosphate => di-trans,poly-cis-Undecaprenyl phosphate. di-trans,poly-cis-Undecaprenyl diphosphate + H2O <=> di-trans,poly-cis-Undecaprenyl phosphate + Orthophosphate (R05627, EC 3.6.1.27). Catalysed by undecaprenyl-diphosphatase: LCQ47_05280.

[Other genes on the map]
* LCQ47_10315: PBP1A family penicillin-binding protein [K05366; EC 2.4.99.28, 3.4.16.4]
* LCQ47_09620: FtsW/RodA/SpoVE family cell cycle protein [K03588; EC 2.4.99.28]
* rodA (LCQ47_00855): rod shape-determining protein RodA [K05837; EC 2.4.99.28]
* mrdA (LCQ47_00845): penicillin-binding protein 2 [K05515; EC 3.4.16.4]
* LCQ47_04765: transpeptidase family protein [K08384]
* LCQ47_07855: D-alanyl-D-alanine carboxypeptidase [K07258; EC 3.4.16.4]
* LCQ47_09525: D-alanyl-D-alanine carboxypeptidase [K07258; EC 3.4.16.4]
